# HSP90AA2P
Organism: Homo sapiens
Evidence: text mining, prediction, high-throughput screens or automatic expansion of pathway diagrams; not curated as such by hand
Identifier: Q14568
Protein name: Heat shock protein HSP 90-alpha A2

Text-mined or predicted regulation:
- PRKDC (DNA-dependent protein kinase catalytic subunit) acts on HSP90AA2P [RLIMS-P; PMID 22753480, 28467930]
- ATM (Serine-protein kinase ATM) acts on HSP90AA2P [RLIMS-P; PMID 27738310]
- HSF1 (Heat shock factor protein 1) induces transcription of HSP90AA2P [ExTRI; PMID 11423545, 17427945, 8078944]
- STAT1 (Signal transducer and activator of transcription 1-alpha/beta) induces transcription of HSP90AA2P [ExTRI, RegNetwork, TRED, DoRothEA confidence D; PMID 12940076, 17427945]
- STAT3 (Signal transducer and activator of transcription 3) induces transcription of HSP90AA2P [ExTRI, RegNetwork, TRED, DoRothEA confidence D; PMID 17427945]
- Transcription factors without a cited paper, each regulates transcription of HSP90AA2P: CEBPB [RegNetwork, TRED, DoRothEA confidence D]; OTX2, PAX6 [ReMap, DoRothEA confidence D]; VDR [PAZAR, DoRothEA confidence D]
- Phosphorylation at Thr5 by ATM [RLIMS-P; PMID 27738310]
- Phosphorylation at Thr7 by PRKDC [RLIMS-P; PMID 22753480, 28467930]; ATM [RLIMS-P; PMID 27738310]